Organism: Setaria italica
Source: MapMan bin assignment (PLAZA 5.0)

Genes assigned to this bin (4):
Seita.5G315600 Seita.5G315700 Seita.5G315800 Seita.8G101900

MapMan bin: Phytohormone action > strigolactone > biosynthesis > carotenoid cleavage dioxygenase (CCD8)
Identifier: 11.9.1.3
Parent bin: Phytohormone action > strigolactone > biosynthesis
